One subsystem of EMBL GEMs Gilvimarinus chinensis DSM 19667, a genome-scale metabolic model of Gilvimarinus chinensis DSM 19667: 56 reactions and 44 genes.
The model file names no subsystems; reactions are grouped by the subsystem or pathway that their identifiers have in BiGG, VMH, KEGG or MetaCyc, so a group may be only a fragment of its pathway.

- H+ [extracellular space] + 2-Phosphoglycolate [extracellular space] ⇌ 2-Phosphoglycolate [cytosol] + H+ [cytosol]. 2 Phosphoglycolate transport inout via proton symport, no gene assigned.
- 4-Hydroxy-L-threonine [extracellular space] ⇌ 4-Hydroxy-L-threonine [periplasm]. 4-hydroxy-L-threonine transport, encoded by WP_020207872.1.
- Adenosine [extracellular space] + H+ [extracellular space] → Adenosine [cytosol] + H+ [cytosol]. Adenosine transport in via proton symport, encoded by WP_026286936.1.
- L-Arabinose [extracellular space] + H+ [extracellular space] ⇌ L-Arabinose [cytosol] + H+ [cytosol]. L-arabinose transport via proton symport, encoded by WP_020209776.1 or WP_020211056.1.
- L-Asparagine [extracellular space] + H+ [extracellular space] ⇌ L-Asparagine [cytosol] + H+ [cytosol]. L asparagine reversible transport via proton symport, no gene assigned.
- R R 2 3 Butanediol [cytosol] ⇌ R R 2 3 Butanediol [extracellular space]. R R  butanediol transport, no gene assigned.
- Cadmium [cytosol] + H+ [extracellular space] + Potassium [extracellular space] → H+ [cytosol] + Potassium [cytosol] + Cadmium [extracellular space]. Cadminum transport out via antiport, encoded by WP_020208885.1.
- Citrate [extracellular space] + H+ [extracellular space] + Nickel [extracellular space] → Citrate [cytosol] + H+ [cytosol] + Nickel [cytosol]. Citrate transport in via Ni complex, no gene assigned.
- Co2+ [cytosol] ⇌ Co2+ [extracellular space]. Cobalt (Co+2) transport via diffusion (extracellular to cytoplasm), encoded by WP_020208081.1.
- Cytidine [extracellular space] + H+ [extracellular space] → Cytidine [cytosol] + H+ [cytosol]. Cytidine transport in via proton symport, encoded by WP_026286936.1.
- D-Alanine [extracellular space] + H+ [extracellular space] ⇌ D-Alanine [cytosol] + H+ [cytosol]. D-alanine transport via proton symport, encoded by WP_051084007.1.
- H+ [extracellular space] + Dextrin [extracellular space] → H+ [cytosol] + Dextrin [cytosol]. Dextrin transport in via proton symport, no gene assigned.
- ATP [cytosol] + H2O [cytosol] + Fe2+ [extracellular space] → ADP [cytosol] + Fe2+ [cytosol] + H+ [cytosol] + Phosphate [cytosol]. Iron (II) transport via ABC system, encoded by WP_020209816.1 or (WP_020210155.1 and WP_020211091.1) or (WP_020209797.1 and WP_020209798.1 and WP_020209799.1).
- ATP [cytosol] + H2O [cytosol] + Fe3+ [extracellular space] → ADP [cytosol] + Fe3+ [cytosol] + H+ [cytosol] + Phosphate [cytosol]. Iron (III) transport via ABC system (EC 3.6.3.30), encoded by WP_020210155.1 and WP_020211091.1.
- ATP [cytosol] + H2O [cytosol] + 2 Citrate [extracellular space] + Fe3+ [extracellular space] → ADP [cytosol] + 2 Citrate [cytosol] + Fe3+ [cytosol] + H+ [cytosol] + Phosphate [cytosol]. Iron  III  dicitrate transport via ABC system, encoded by WP_020207861.1.
- H+ [extracellular space] + Folate [extracellular space] ⇌ H+ [cytosol] + Folate [cytosol]. Folate transport via proton simport, no gene assigned.
- D-Fructose [periplasm] + H+ [periplasm] → D-Fructose [cytosol] + H+ [cytosol]. D-fructose transport in via proton symport (periplasm), encoded by WP_020210609.1.
- D-Galactonate [extracellular space] + H+ [extracellular space] ⇌ D-Galactonate [cytosol] + H+ [cytosol]. D-galactonate transport via proton symport, reversible, encoded by WP_020208691.1.
- D-Galactose [extracellular space] + H+ [extracellular space] → D-Galactose [cytosol] + H+ [cytosol]. D galactose transport in via proton symport, encoded by WP_020209086.1 or WP_020209776.1.
- Phosphoenolpyruvate [cytosol] + Galactitol [extracellular space] → Galactitol 1-phosphate [cytosol] + Pyruvate [cytosol]. Galactitol transport via PEP:Pyr PTS, no gene assigned.
- D-Galacturonate [extracellular space] + H+ [extracellular space] ⇌ D-Galacturonate [cytosol] + H+ [cytosol]. D-galacturonate transport via proton symport, reversible, encoded by WP_020210481.1.
- D-Gluconate [extracellular space] + H+ [extracellular space] ⇌ D-Gluconate [cytosol] + H+ [cytosol]. D-gluconate transport via proton symport, reversible, encoded by WP_020207817.1.
- D-Glucuronate [extracellular space] + H+ [extracellular space] ⇌ D-Glucuronate [cytosol] + H+ [cytosol]. D-glucuronate transport via proton symport, reversible, encoded by WP_020210481.1.
- L-Glutamate [extracellular space] + H+ [extracellular space] ⇌ L-Glutamate [cytosol] + H+ [cytosol]. L glutamate transport via proton symport  reversible, encoded by WP_040515952.1.
- L-Glutamate [extracellular space] + Sodium [extracellular space] → L-Glutamate [cytosol] + Sodium [cytosol]. Na+/glutamate symport, encoded by WP_020208449.1 or WP_040515952.1.
- Glycogen [extracellular space] → Glycogen [cytosol]. Glycogen transport in, no gene assigned.
- H+ [extracellular space] + Hexadecanoate (n-C16:0) [extracellular space] → H+ [cytosol] + Hexadecanoate (n-C16:0) [cytosol]. Hexadecanoate transport via proton symport, encoded by WP_020207649.1.
- H+ [periplasm] + Hexadecanoate (n-C16:0) [periplasm] → H+ [cytosol] + Hexadecanoate (n-C16:0) [cytosol]. Hexadecanoate transport via proton symport, encoded by WP_020207649.1 or WP_020210364.1.
- ATP [cytosol] + H2O [cytosol] + Hexanesulfonate [extracellular space] → ADP [cytosol] + H+ [cytosol] + Phosphate [cytosol] + Hexanesulfonate [cytosol]. Hexanesulfonate transport via ABC system, no gene assigned.
- H+ [extracellular space] + Myo-Inositol [extracellular space] ⇌ H+ [cytosol] + Myo-Inositol [cytosol]. Inositol transport in via proton symport, no gene assigned.
- Potassium [extracellular space] → Potassium [cytosol]. Potassium transport via uniport (facilitated diffusion), encoded by WP_020210270.1.
- ATP [cytosol] + H2O [cytosol] + Maltoheptaose [extracellular space] → ADP [cytosol] + H+ [cytosol] + Maltoheptaose [cytosol] + Phosphate [cytosol]. MALTHPabc, no gene assigned.
- H+ [extracellular space] + D-Mannose 1-phosphate [extracellular space] ⇌ H+ [cytosol] + D-Mannose 1-phosphate [cytosol]. MAN1P transport inout via proton symport, no gene assigned.
- ATP [cytosol] + H2O [cytosol] + Mannotriose (beta-1,4) [extracellular space] → ADP [cytosol] + H+ [cytosol] + Phosphate [cytosol] + Mannotriose (beta-1,4) [cytosol]. Mannotriose transport via ABC transporter, no gene assigned.
- Magnesium [extracellular space] → Magnesium [cytosol]. Magnesium transport in/out via permease (no H+), encoded by WP_020208081.1.
- 4 H+ [cytosol] + Sodium [cytosol] + NADH [cytosol] + Ubiquinone-8 [cytosol] → NAD+ [cytosol] + Ubiquinol-8 [cytosol] + 3 H+ [periplasm] + Sodium [periplasm]. NADH: quinone oxidoreductas, NQR-type, encoded by WP_020210381.1 and WP_020210382.1 and WP_020210383.1 and WP_020210384.1 and WP_020210385.1 and WP_020210386.1.
- H+ [periplasm] + Ammonium [periplasm] → H+ [cytosol] + Ammonium [cytosol]. Ammonia ireversible transport (periplasm), encoded by WP_020210977.1.
- H+ [extracellular space] + Nitrate [extracellular space] → H+ [cytosol] + Nitrate [cytosol]. Nitrate transport in via proton symport, no gene assigned.
- H+ [periplasm] + Undecaprenyl diphosphate galactose-rhamnose-mannose-abequose-acetyl [cytosol] → H+ [cytosol] + Undecaprenyl diphosphate galactose-rhamnose-mannose-abequose-acetyl [periplasm]. O-antigen unit (O5) translocase, no gene assigned.
- Undecaprenyl diphosphate galactose-rhamnose-mannose-abequose-acetyl [periplasm] → Undecaprenyl diphosphate galactose-rhamnose-mannose-abequose-acetyl [extracellular space]. O-antigen unit (O5) translocase, no gene assigned.
- H+ [extracellular space] + Octadecanoate (n-C18:0) [extracellular space] → H+ [cytosol] + Octadecanoate (n-C18:0) [cytosol]. Octadecanoate transport via proton symport, encoded by WP_020207649.1.
- H+ [periplasm] + Octadecanoate (n-C18:0) [periplasm] → H+ [cytosol] + Octadecanoate (n-C18:0) [cytosol]. Octadecanoate transport via proton symport, encoded by WP_020208958.1.
- H+ [periplasm] + Octadecenoate (n-C18:1) [periplasm] → H+ [cytosol] + Octadecenoate (n-C18:1) [cytosol]. Octadecenoate transport via proton symport, encoded by WP_020208958.1.
- H+ [extracellular space] + Phenylacetic acid [extracellular space] ⇌ H+ [cytosol] + Phenylacetic acid [cytosol]. PACt2r, no gene assigned.
- 3 H+ [cytosol] + NAD+ [cytosol] + Ferredoxin (reduced form 4:2) [cytosol] → NADH [cytosol] + 2 H+ [extracellular space] + Ferredoxin (oxidized form 4:2) [cytosol]. Ferredoxin:NAD oxidoreductase ( 2 protons traslocation), encoded by WP_020208425.1 and WP_020208426.1 and WP_020208427.1 and WP_020208428.1 and WP_020208429.1 and WP_020208430.1.
- H+ [extracellular space] + Sulfate [extracellular space] → H+ [cytosol] + Sulfate [cytosol]. Sulfate transport in via proton symport, encoded by WP_020210255.1.
- Sulfur [extracellular space] ⇌ Sulfur [cytosol]. Sulfur diffusion, spontaneous (no gene).
- ATP [cytosol] + H2O [cytosol] + Taurine [extracellular space] → ADP [cytosol] + H+ [cytosol] + Phosphate [cytosol] + Taurine [cytosol]. Taurine transport via ABC system (EC 3.6.3.36), encoded by WP_020210824.1 and WP_020210825.1 and WP_020210826.1.
- H+ [extracellular space] + Thymidine [extracellular space] → H+ [cytosol] + Thymidine [cytosol]. Thymidine transport in via proton symport, encoded by WP_026286936.1.
- H+ [extracellular space] + Thymine [extracellular space] ⇌ H+ [cytosol] + Thymine [cytosol]. Thymine transport inout via proton symport, no gene assigned.
- ATP [cytosol] + H2O [cytosol] + Trehalose [extracellular space] → ADP [cytosol] + H+ [cytosol] + Phosphate [cytosol] + Trehalose [cytosol]. Trehalose  transport via ABC system, no gene assigned.
- Phosphoenolpyruvate [cytosol] + Trehalose [extracellular space] → Pyruvate [cytosol] + Alpha,alpha'-Trehalose 6-phosphate [cytosol]. Trehalose transport via PEP:Pyr PTS (EC 2.7.1.69), no gene assigned.
- H+ [extracellular space] + Tetradecanoate (n-C14:0) [extracellular space] → H+ [cytosol] + Tetradecanoate (n-C14:0) [cytosol]. Tetradecanoate transport via proton symport, encoded by WP_020207649.1.
- ATP [cytosol] + H2O [cytosol] + Xylan (4 backbone units, 1 glcur side chain) [extracellular space] → ADP [cytosol] + H+ [cytosol] + Phosphate [cytosol] + Xylan (4 backbone units, 1 glcur side chain) [cytosol]. Oligo-xylan ABC transport, no gene assigned.
- H+ [extracellular space] + D-Xylose [extracellular space] → H+ [cytosol] + D-Xylose [cytosol]. D-xylose transport in via proton symport, encoded by WP_020208782.1 or WP_020209146.1 or WP_020209776.1.
- Zinc [cytosol] + H+ [extracellular space] + Potassium [extracellular space] → H+ [cytosol] + Potassium [cytosol] + Zinc [extracellular space]. Zinc transport out via antiport, encoded by WP_020208885.1.

Subsystem: Transport